Organism: Camptotheca acuminata
Source: CacuminataCyc enzyme list, placed on PMN pathways by enzyme name (computationally predicted pathway/genome database)

Reactions in order:
1. (2S)-naringenin + NADPH + H+ => apiforol + NADP+ (EC 1.1.1.234)
   no enzyme is linked to this step in the database
2. apiforol + 2-oxoglutarate + dioxygen => apigeninidin + succinate + CO2 + 2 H2O (EC 1.14.20.-)
   no enzyme is linked to this step in the database
3. UDP-α-D-glucose + apigeninidin => apigeninidin 5-O-glucoside + UDP + H+ (EC 2.4.1.-)
   enzyme: apigeninidin 5-O-glucosyltransferase, encoded by CACGENE14848, CACGENE15293, CACGENE00283, CACGENE00284

Genes (4): CACGENE14848, CACGENE15293, CACGENE00283, CACGENE00284

The pathway described above is: apigeninidin 5-O-glucoside biosynthesis

Identifier: PWY-7253
Pathway class: Anthocyanin Biosynthesis
Linked pathways: (2S)-naringenin -> luteolin biosynthesis
Expected taxonomic range: Viridiplantae
Expected taxonomic range: Viridiplantae
References: PMID 11402179, 15944692, 16832053, 12667486, 20458497

Summary (from the reference record of this pathway):
Anthocyanins can be divided in two groups, the common 3-hydroxyanthocyanins which bear a hydroxyl group at the 3-position of the C-ring and the rare 3-deoxyanthocyanidins which are lacking this hydroxyl group. 3-Deoxyanthocyanidins are found mostly in mosses and ferns and have been reported in higher plants especially in the New World angiosperm families Gesneriaceae and Bignoniaceae and some members of the Poaceae such as maize, sorghum and sugarcane. In the highly developed Gesneriaceae species the 3-deoxyanthocyanidins are mostly involved in providing orange-red to scarlet flower colors which have been discussed as attractants for bird pollinators. In addition, they are known to be induced as phytoalexins in response to pathogenic attacks in apple and sorghum [PMID 12667486]. The occurrence of the 3-deoxyanthocyanidins apigeninidin (this pathway) and luteolinidin has been reported from petals of Sinningia cardinalis and silk tissue of maize. Both 3-deoxyanthocyanidins are precursors to the corresponding 5-O-glucosides, i.e. apigeninidin 5-O-glucoside (this pathway) and luteolinidin 5-O-glucoside (see luteolinidin 5-O-glucoside biosynthesis) and the polymerized phlobaphenes in maize [PMID 11402179]. The first committed step of the pathway is the reduction of the respective flavanones forming flavan 4-ols. The structures of the flavan 4-ols have been questioned and a retrodihydrochalcone structure (2,4,4',6-tetrahydroxydihydrochalcone) proposed instead. However, further research is needed to address this question in more detail. Naringenin is the flavanone that starts the apigeninidin 5-O-glucoside biosynthesis. The flavanone 4-reductase catalyzing this reaction has been purified and characterized from Sinningia and maize. It could be demonstrated that the enzyme had a dual activity as it also accepted dihydroflavonols, hence acted as dihydroflavonol 4-reductase (DFR)/flavanone 4-reductase (FNR). The formation of 3-deoxyanthocyanins is influenced by the activity of the flavonoid 3-hydroxylase (F3H), an enzyme involved in the formation of 3-hydroxyanthocyanins, which also competes for the available flavanones. Is the F3H inhibited, e.g in prohexadione-calcium treated Malus [PMID 12667486] or naturally absent or suppressed in certain genotypes the flavanone 4-reductase directs the substrate flow towards the 3-deoxyanthocyanin biosynthesis as no flavan-3,4-diols are available for the dihydroflavonol 4-reductase to act on. The specific anthocyanidin synthase activity which converts the flavanones (here apiforol) to the 3-deoxyanthocyanidins, i.e. apigeninidin has been shown to be expressed in petals of Sinningia but has not yet been purified and characterized. The final step in the pathway is the formation of the 5-O-glucosides which is catalyzed by the 3-deoxyanthocyanin 5-Oglucosyltransferase. This enzyme has been identified and biochemically characterized in petals of Sinningia cardinalis and shown to be very specific for the 3-deoxyanthocyanidins luteolinidin and apigeninidin (this pathway) because it did not accept any other flavonoid substrates (flavonols, flavones, flavanones, 3-hydroxyanthocyanidins) [PMID 20458497]. It has been classified as an UGT88 enzyme, a phylogenetic clade which involves anthocyanidin 5,3-O-glycosyltransferase (see rose anthocyanin biosynthesis I (via cyanidin 5-O-β-D-glucoside)) [PMID 15944692] and chalcone 4'-O-glucosyltransferase (see aurone biosynthesis) [PMID 16832053].
